# Other glycan degradation - Xylanimonas allomyrinae
KEGG pathway xyl00511
Organism: Xylanimonas allomyrinae (Prokaryotes > Bacteria > Actinomycetota > Xylanimonas)
Derived from the reference map by orthology, which does not show that the pathway is active here.
Only part of this genome's gene assignments is listed here.
Class: Metabolism > Glycan biosynthesis and metabolism

Genes:
  ET495_16745: glycoside hydrolase [K01190; EC 3.2.1.23]
  ET495_05395: glycoside hydrolase family 2 protein [K01192; EC 3.2.1.25]
  ET495_16885: alpha-L-fucosidase [K01206; EC 3.2.1.51]
  ET495_01430: hypothetical protein [K12373; EC 3.2.1.52]
  ET495_17115: beta-N-acetylhexosaminidase [K12373; EC 3.2.1.52]
